Organism: Lepidopterella palustris CBS 459.81. Proteins placed by automatic annotation (unreviewed entries).

Sub-pathway: dUMP from dCTP (dUTP route)
Step 2 of 2: dUTP diphosphatase (EC 3.6.1.23). Genes: K432DRAFT_336824 (A0A8E2E1S1)
  dUTP + H2O = dUMP + diphosphate + H(+) [RHEA:10248]

Pathway: dUMP biosynthesis (pyrimidine metabolism) in Lepidopterella palustris CBS 459.81.
